MapMan bin: Protein modification > cysteine disulfide formation
Species: Zea mays
Database: MapMan bin assignment (PLAZA 5.0)
Identifier: 18.12
Parent bin: Protein modification
Child terms with annotated genes: Protein modification > cysteine disulfide formation > endoplasmic reticulum (18); Protein modification > cysteine disulfide formation > chloroplast (3); Protein modification > cysteine disulfide formation > mitochondrion (3); Protein modification > cysteine disulfide formation > apoplast (1)

Protein modification > cysteine disulfide formation > endoplasmic reticulum (18):
LOC606413, Zm00001eb179930, LOC606414, LOC606418, LOC606412, LOC100282296, LOC100381521, LOC100383981, LOC606479, LOC606416, LOC606411, LOC606478, LOC100282141, LOC606415, LOC606410, LOC100192937, Zm00001eb422800, LOC606409

Protein modification > cysteine disulfide formation > chloroplast (3):
LOC100193951, Zm00001eb100830, LOC100278360

Protein modification > cysteine disulfide formation > mitochondrion (3):
- LOC100281449 (coiled-coil-helix-coiled-coil-helix domain-containing protein 4)
- LOC100281926 (augmenter of liver regeneration)
- LOC100285749 (coiled-coil-helix-coiled-coil-helix domain-containing protein 4)

Protein modification > cysteine disulfide formation > apoplast (1):
LOC606424
